Organism: Crossiella cryophila. Proteins placed by automatic annotation (unreviewed entries).

Sub-pathway: L-homocysteine from S-adenosyl-L-homocysteine
Step 1 of 1: adenosylhomocysteinase (EC 3.13.2.1). Genes: ahcY (HNR67_001956, A0A7W7C7A9)
  S-adenosyl-L-homocysteine + H2O = L-homocysteine + adenosine [RHEA:21708]

Pathway: L-homocysteine biosynthesis (amino-acid biosynthesis) in Crossiella cryophila.
